Gut microbiome atlas model msp_0640: Taurine and hypotaurine metabolism
Organism: unclassified Oscillibacter (metagenomic species pangenome msp_0640)
3 reactions.
The model file names no subsystems; reactions are grouped by the subsystem or pathway that their identifiers have in BiGG, VMH, KEGG or MetaCyc, so a group may be only a fragment of its pathway.

1. Acetyl-CoA:orthophosphate acetyltransferase (rxn00173), EC 2.3.1.8
   Phosphate + Acetyl-CoA + H+ <=> CoA + Acetylphosphate  (cytosol)

2. ATP:acetate phosphotransferase (rxn00225), EC 2.7.2.1, 2.7.2.15
   ADP + Acetylphosphate => ATP + Acetate + H+  (cytosol)

3. rxn01758
   H2O + NAD + 3-Sulfinoalanine => NADH + H+ + L-Cysteate  (cytosol)